# Homologous recombination - Kaistella flava (ex Peng et al. 2021)
KEGG pathway kfa03440
Organism: Kaistella flava (ex Peng et al. 2021) (Prokaryotes > Bacteria > Bacteroidota > Kaistella)
Genes are placed on KEGG's reference pathway by orthology. The organism may not use every step.
Only part of this genome's gene assignments is listed here.
Class: Genetic Information Processing > Replication and repair

Homologous recombination (HR) is essential for the accurate repair of DNA double-strand breaks (DSBs), potentially lethal lesions. HR takes place in the late S-G2 phase of the cell cycle and involves the generation of a single-stranded region of DNA, followed by strand invasion, formation of a Holliday junction, DNA synthesis using the intact strand as a template, branch migration and resolution. It is investigated that RecA/Rad51 family proteins play a central role. The breast cancer susceptibility protein Brca2 and the RecQ helicase BLM (Bloom syndrome mutated) are tumor suppressors that maintain genome integrity, at least in part, through HR.

Genes:
Q73A0000_00325: polyribonucleotide nucleotidyltransferase [K00962; EC 2.7.7.8]
ruvC (Q73A0000_14630): crossover junction endodeoxyribonuclease RuvC [K01159; EC 3.1.21.10]
dnaB (Q73A0000_11350): replicative DNA helicase [K02314; EC 5.6.2.3]
Q73A0000_02585: DNA primase [K02316; EC 2.7.7.101]
polA (Q73A0000_07490): DNA polymerase I [K02335; EC 2.7.7.7]
dnaE (Q73A0000_03260): DNA polymerase III subunit alpha [K02337; EC 2.7.7.7]
dnaN (Q73A0000_04850): DNA polymerase III subunit beta [K02338; EC 2.7.7.7]
holA (Q73A0000_05995): DNA polymerase III subunit delta [K02340; EC 2.7.7.7]
Q73A0000_03305: DNA polymerase III subunit delta' [K02341; EC 2.7.7.7]
Q73A0000_00485: 3'-5' exonuclease [K02342; EC 2.7.7.7]
Q73A0000_06525: 3'-5' exonuclease [K02342; EC 2.7.7.7]
Q73A0000_13135: 3'-5' exonuclease [K02342; EC 2.7.7.7]
dnaX (Q73A0000_03000): DNA polymerase III subunit gamma/tau [K02343; EC 2.7.7.7]
topB (Q73A0000_01220): DNA topoisomerase III [K03169; EC 5.6.2.1]
sbcD (Q73A0000_03590): DNA repair protein SbcD/Mre11 [K03547]
ruvB (Q73A0000_14765): Holliday junction branch migration DNA helicase RuvB [K03551; EC 5.6.2.4]
recA (Q73A0000_13930): recombination protein RecA [K03553]
Q73A0000_16230: DNA repair protein RecO [K03584]
recQ (Q73A0000_04225): DNA helicase RecQ [K03654; EC 5.6.2.4]
recQ (Q73A0000_14460): DNA helicase RecQ [K03654; EC 5.6.2.4]
Q73A0000_14960: RecQ family ATP-dependent DNA helicase [K03654; EC 5.6.2.4]
recG (Q73A0000_02635): ATP-dependent DNA helicase RecG [K03655; EC 5.6.2.4]
Q73A0000_02105: ATP-dependent DNA helicase [K03657; EC 5.6.2.4]
priA (Q73A0000_06435): primosomal protein N' [K04066; EC 5.6.2.4]
recR (Q73A0000_02075): recombination protein RecR [K06187]
recJ (Q73A0000_10605): single-stranded-DNA-specific exonuclease [K07462; EC 3.1.-.-]
Q73A0000_09880: AAA family ATPase [K15255; EC 5.6.2.3]
